FAD biosynthesis in Photorhabdus temperata J3

Class: Cofactor biosynthesis. Proteins placed by automatic annotation (unreviewed entries).

Sub-pathway: FAD from FMN
Step 1 of 1: FAD synthase (EC 2.7.7.2); riboflavin kinase (EC 2.7.1.26). Genes: O185_07795 (U7R4G8)
  FMN + ATP + H(+) = FAD + diphosphate [RHEA:17237]
  riboflavin + ATP = FMN + ADP + H(+) [RHEA:14357]
